Organism: Cereibacter azotoformans. Proteins placed by automatic annotation (unreviewed entries).

Sub-pathway: GMP from guanine
Step 1 of 1: hypoxanthine phosphoribosyltransferase (EC 2.4.2.8); xanthine phosphoribosyltransferase (EC 2.4.2.22). Genes: gpt (C8J28_113107, A0A2T5K0N0)
  IMP + diphosphate = hypoxanthine + 5-phospho-alpha-D-ribose 1-diphosphate [RHEA:17973]
  GMP + diphosphate = guanine + 5-phospho-alpha-D-ribose 1-diphosphate [RHEA:25424]
  XMP + diphosphate = xanthine + 5-phospho-alpha-D-ribose 1-diphosphate [RHEA:10800]

Pathway: GMP biosynthesis via salvage pathway (purine metabolism) in Cereibacter azotoformans.
